# Chloroalkane and chloroalkene degradation - Temperatibacter marinus
KEGG pathway tmk00625
Organism: Temperatibacter marinus (Prokaryotes > Bacteria > Alphaproteobacteria > Temperatibacter)
The steps and any description are KEGG's general ones. This genome's genes are matched to them by orthology.
Class: Metabolism > Xenobiotics biodegradation and metabolism

## Reactions
* 1,2-Dichloroethane => 2-Chloroethanol. 1,2-Dichloroethane + H2O <=> 2-Chloroethanol + Hydrochloric acid (R05284, EC 3.8.1.5). Catalysed by haloalkane dehalogenase: QGN29_01245, QGN29_09340.
* Chloroacetaldehyde => Chloroacetic acid. Chloroacetaldehyde + NAD+ + H2O <=> Chloroacetic acid + NADH + H+ (R05286, EC 1.2.1.3). Catalysed by aldehyde dehydrogenase (NAD+): QGN29_03480.
* trans-1,3-Dichloropropene => trans-3-Chloro-2-propene-1-ol. trans-1,3-Dichloropropene + H2O <=> trans-3-Chloro-2-propene-1-ol + Hydrochloric acid (R05367, EC 3.8.1.5). Catalysed by haloalkane dehalogenase: QGN29_01245, QGN29_09340.
* trans-3-Chloro-2-propene-1-ol => trans-3-Chloroallyl aldehyde. trans-3-Chloro-2-propene-1-ol + NAD+ <=> trans-3-Chloroallyl aldehyde + NADH + H+ (R05233, EC 1.1.1.1). Catalysed by S-(hydroxymethyl)glutathione dehydrogenase / alcohol dehydrogenase: QGN29_06315.
* trans-3-Chloroallyl aldehyde => trans-3-Chloroacrylic acid. trans-3-Chloroallyl aldehyde + H2O <=> trans-3-Chloroacrylic acid + 2 H+ (R05237, EC 1.2.1.3). Catalysed by aldehyde dehydrogenase (NAD+): QGN29_03480.
* cis-1,3-Dichloropropene => cis-3-Chloro-2-propene-1-ol. cis-1,3-Dichloropropene + H2O <=> cis-3-Chloro-2-propene-1-ol + Hydrochloric acid (R05368, EC 3.8.1.5). Catalysed by haloalkane dehalogenase: QGN29_01245, QGN29_09340.
* cis-3-Chloro-2-propene-1-ol => cis-3-Chloroallyl aldehyde. cis-3-Chloro-2-propene-1-ol + NAD+ <=> cis-3-Chloroallyl aldehyde + NADH + H+ (R05234, EC 1.1.1.1). Catalysed by S-(hydroxymethyl)glutathione dehydrogenase / alcohol dehydrogenase: QGN29_06315.
* cis-3-Chloroallyl aldehyde => cis-3-Chloroacrylic acid. cis-3-Chloroallyl aldehyde + H2O <=> cis-3-Chloroacrylic acid + 2 H+ (R05238, EC 1.2.1.3). Catalysed by aldehyde dehydrogenase (NAD+): QGN29_03480.
